Organism: Salinigranum rubrum. Proteins placed by automatic annotation (unreviewed entries).

Sub-pathway: L-ornithine and urea from L-arginine
Step 1 of 1: arginase (EC 3.5.3.1). Genes: rocF (C2R22_09540, A0A2I8VIW6)
  L-arginine + H2O = urea + L-ornithine [RHEA:20569]

Pathway: urea cycle (nitrogen metabolism) in Salinigranum rubrum.
